Organism: Manihot esculenta
Source: MapMan bin assignment (MapMan store resource 540)

Genes assigned to this bin (46):
- LOC110619061 (uncharacterized LOC110619061)
- LOC110622345 (transcription termination factor MTEF18, mitochondrial-like)
- LOC110613663 (transcription termination factor MTEF18, mitochondrial)
- manes.11g124300
- manes.04g039000
- LOC110599604 (transcription termination factor MTERF6, chloroplastic/mitochondrial)
- LOC110626163 (uncharacterized LOC110626163)
- manes.11g124100
- LOC110630808 (transcription termination factor MTERF6, chloroplastic/mitochondrial)
- manes.02g154000
- LOC110627157 (transcription termination factor MTERF15, mitochondrial)
- LOC110616654 (transcription termination factor MTEF18, mitochondrial)
- LOC110605607 (uncharacterized LOC110605607)
- LOC110630787 (transcription termination factor MTERF15, mitochondrial)
- manes.01g005700
- manes.04g038700
- LOC110602846 (transcription termination factor MTEF18, mitochondrial)
- LOC110614738 (transcription termination factor MTERF8, chloroplastic)
- LOC110602279 (transcription termination factor MTEF1, chloroplastic)
- LOC110622541 (uncharacterized LOC110622541)
- LOC110602163 (transcription termination factor MTERF5, chloroplastic)
- LOC110602417 (transcription termination factor MTEF1, chloroplastic)
- LOC110625845 (transcription termination factor MTERF15, mitochondrial)
- LOC110601821 (transcription termination factor MTERF6, chloroplastic/mitochondrial)
- manes.11g123800
- LOC110599600 (uncharacterized LOC110599600)
- LOC110624451 (uncharacterized LOC110624451)
- LOC110615293 (transcription termination factor MTERF4, chloroplastic)
- LOC110609909 (transcription termination factor MTERF4, chloroplastic)
- LOC110613684 (uncharacterized LOC110613684)
- LOC110625123 (transcription termination factor MTERF5, chloroplastic)
- LOC110614588 (transcription termination factor MTERF8, chloroplastic)
- LOC110622338 (transcription termination factor MTEF18, mitochondrial)
- LOC110612940 (uncharacterized LOC110612940)
- LOC110605152 (uncharacterized LOC110605152)
- LOC110618644 (transcription termination factor MTERF15, mitochondrial)
- LOC110605653 (uncharacterized LOC110605653)
- LOC110605397 (transcription termination factor MTERF2, chloroplastic)
- LOC110607257 (uncharacterized LOC110607257)
- LOC110620865 (transcription termination factor MTEF1, chloroplastic)
- LOC110625899 (uncharacterized LOC110625899)
- LOC110625852 (uncharacterized LOC110625852)
- LOC110604947 (uncharacterized LOC110604947)
- manes.01g005600
- LOC110618264 (transcription termination factor MTEF1, chloroplastic)
- LOC110602244 (transcription termination factor MTERF9, chloroplastic)

MapMan bin: RNA biosynthesis > organelle machinery > transcriptional regulation > transcription factor (mTERF)
Identifier: 15.6.2.2
Parent bin: RNA biosynthesis > organelle machinery > transcriptional regulation
